A KEGG organism pathway
Organism: Caldichromatium japonicum (Prokaryotes > Bacteria > other Gammaproteobacteria > Caldichromatium)
Genes are placed on KEGG's reference pathway by orthology. The organism may not use every step.

[Reaction sequence 1 (genes listed for only part of it)]
1) 5-Phospho-alpha-D-ribose 1-diphosphate <=> 1-(5-Phospho-D-ribosyl)-ATP. 1-(5-Phospho-D-ribosyl)-ATP + Diphosphate <=> ATP + 5-Phospho-alpha-D-ribose 1-diphosphate (R01071, EC 2.4.2.17). Catalysed by ATP phosphoribosyltransferase: GWK36_01925; ATP phosphoribosyltransferase regulatory subunit: GWK36_09670.
2) 1-(5-Phospho-D-ribosyl)-ATP => Phosphoribosyl-AMP. 1-(5-Phospho-D-ribosyl)-ATP + H2O <=> Phosphoribosyl-AMP + Diphosphate (R04035, EC 3.6.1.31). Catalysed by phosphoribosyl-ATP pyrophosphohydrolase: GWK36_07650.
3) Phosphoribosyl-AMP => 5-(5-Phospho-D-ribosylaminoformimino)-1-(5-phosphoribosyl)-imidazole-4-carboxamide. Phosphoribosyl-AMP + H2O <=> 5-(5-Phospho-D-ribosylaminoformimino)-1-(5-phosphoribosyl)-imidazole-4-carboxamide (R04037, EC 3.5.4.19). Catalysed by phosphoribosyl-AMP cyclohydrolase: hisI (GWK36_07655).
4) 5-(5-Phospho-D-ribosylaminoformimino)-1-(5-phosphoribosyl)-imidazole-4-carboxamide <=> N-(5'-Phospho-D-1'-ribulosylformimino)-5-amino-1-(5''-phospho-D-ribosyl)-4-imidazolecarboxamide (R04640, EC 5.3.1.16). Catalysed by phosphoribosylformimino-5-aminoimidazole carboxamide ribotide isomerase: hisA (GWK36_07660).
5) N-(5'-Phospho-D-1'-ribulosylformimino)-5-amino-1-(5''-phospho-D-ribosyl)-4-imidazolecarboxamide => D-erythro-1-(Imidazol-4-yl)glycerol 3-phosphate. N-(5'-Phospho-D-1'-ribulosylformimino)-5-amino-1-(5''-phospho-D-ribosyl)-4-imidazolecarboxamide + L-Glutamine <=> D-erythro-1-(Imidazol-4-yl)glycerol 3-phosphate + 1-(5'-Phosphoribosyl)-5-amino-4-imidazolecarboxamide + L-Glutamate (R04558, EC 4.3.2.10). Catalysed by imidazole glycerol-phosphate synthase: hisF (GWK36_11175).
6) D-erythro-1-(Imidazol-4-yl)glycerol 3-phosphate => 3-(Imidazol-4-yl)-2-oxopropyl phosphate. D-erythro-1-(Imidazol-4-yl)glycerol 3-phosphate <=> 3-(Imidazol-4-yl)-2-oxopropyl phosphate + H2O (R03457, EC 4.2.1.19). Catalysed by imidazoleglycerol-phosphate dehydratase: hisB (GWK36_07665).
7) 3-(Imidazol-4-yl)-2-oxopropyl phosphate <=> L-Histidinol phosphate. L-Histidinol phosphate + 2-Oxoglutarate <=> 3-(Imidazol-4-yl)-2-oxopropyl phosphate + L-Glutamate (R03243, EC 2.6.1.9). Catalysed by histidinol-phosphate aminotransferase: GWK36_01940, GWK36_08115.
8) L-Histidinol phosphate => L-Histidinol. Reaction R03013. No gene is listed for this step.
9) L-Histidinol => L-Histidinal. L-Histidinol + NAD+ <=> L-Histidinal + NADH + H+ (R03012, EC 1.1.1.23). Catalysed by histidinol dehydrogenase: hisD (GWK36_01935).
10) L-Histidinal => L-Histidine. L-Histidinal + H2O + NAD+ <=> L-Histidine + NADH + H+ (R01163, EC 1.1.1.23). Catalysed by histidinol dehydrogenase: hisD.

[Further reactions]
  L-Histidine => Hercynine. L-Histidine + 3 S-Adenosyl-L-methionine + H+ <=> Hercynine + 3 S-Adenosyl-L-homocysteine (R01169, EC 2.1.1.44). Catalysed by L-histidine Nalpha-methyltransferase: egtD (GWK36_08515).

The pathway described above: Histidine metabolism - Caldichromatium japonicum
KEGG pathway cjap00340
Class: Metabolism > Amino acid metabolism

[Modules complete in this genome]
  Histidine biosynthesis, PRPP => histidine (M00026)
